Pyruvate fermentation in Gemmiger formicilis

Class: Fermentation. Proteins placed by automatic annotation (unreviewed entries).

Sub-pathway: formate from pyruvate
Step 1 of 1: formate C-acetyltransferase (EC 2.3.1.54). Genes: SAMN02745178_02289 (A0A1T4XUD8)
  formate + acetyl-CoA = pyruvate + CoA [RHEA:11844]
